Ascorbate and aldarate metabolism - Periplaneta americana (American cockroach)
KEGG pathway pame00053
Organism: Periplaneta americana (American cockroach) (Eukaryotes > Animals > Insects > other Insecta)
Genes are placed on KEGG's reference pathway by orthology. The organism may not use every step.
Class: Metabolism > Carbohydrate metabolism

[Ascorbate biosynthesis, animals, glucose-1P => ascorbate (module M00129, partly present)]
Step 1: D-Glucose 1-phosphate => UDP-glucose. UTP + D-Glucose 1-phosphate <=> Diphosphate + UDP-glucose (R00289, EC 2.7.7.9). Catalysed by UTP--glucose-1-phosphate uridylyltransferase: UGP (138698699).
Step 2: UDP-glucose => UDP-glucuronate. UDP-glucose + H2O + 2 NAD+ <=> UDP-glucuronate + 2 NADH + 2 H+ (R00286, EC 1.1.1.22). Catalysed by UDPglucose 6-dehydrogenase: sgl (138707127).
Step 3: UDP-glucuronate <=> beta-D-Glucuronoside. UDP-glucuronate + ROH <=> UDP + beta-D-Glucuronoside (R01383, EC 2.4.1.17). Catalysed by glucuronosyltransferase: 138691814, 138691818, 138691826, 138691832, 138691838, 138691846, 138691853, 138691859, 138691871, 138692570, 138692691, 138692692, 138693069, 138693070, 138693085, 138693157, 138693247, 138694559, 138695157, 138695158, 138695159, 138695160, 138695161, 138695162, 138695163, 138695990, 138699523, 138699558, 138699559, 138699627, 138699628, 138699629, 138699630, 138699631, 138699633, 138699634, 138699635, 138699636, 138699637, 138699638, 138699640, 138699641, 138699965, 138699966, 138699968, 138699969, 138699970, 138700415, 138702696, 138702697, 138702766, 138702939, 138703045, 138703096, 138703097, 138703098, 138703099, 138703100, 138703101, 138703102, 138703103, 138703104, 138703105, 138706514, 138706517, 138707450, 138707512, 138707578, 138707583, 138707599, 138707604, 138707610, 138707687, 138709562, 138710504, 138715119, 138716276.
Step 4: beta-D-Glucuronoside => D-Glucuronate. H2O + beta-D-Glucuronoside <=> D-Glucuronate + Alcohol (R01478, EC 3.2.1.31). Catalysed by beta-glucuronidase: 138701674, 138705060, 138705072, 138705086, 138705090, 138708706.
Step 5: D-Glucuronate <=> L-Gulonate. L-Gulonate + NADP+ <=> D-Glucuronate + NADPH + H+ (R01481, EC 1.1.1.2). Catalysed by alcohol dehydrogenase (NADP+): 138692955, 138699955, 138704553, 138704554, 138704555, 138704556, 138704558, 138704559.
Step 6: L-Gulonate <=> L-Gulono-1,4-lactone. L-Gulono-1,4-lactone + H2O <=> L-Gulonate (R02933, EC 3.1.1.17). Catalysed by gluconolactonase: 138694601, 138694661, 138694662, 138708865, 138708866, 138708868, 138708870.
Step 7: L-Gulono-1,4-lactone => Ascorbate. Reaction R03184 then R00647 or R10053. No gene is listed for this step.

[Further reactions]
- myo-Inositol => D-Glucuronate. myo-Inositol + Oxygen <=> D-Glucuronate + H2O (R01184, EC 1.13.99.1). Catalysed by inositol oxygenase: Miox (138700848).
- UDP-glucuronate => D-Glucuronate. UDP-glucuronate + H2O <=> UDP + D-Glucuronate (R08615, EC 2.4.1.17). Catalysed by glucuronosyltransferase: 138691814, 138691818, 138691826, 138691832, 138691838, 138691846, 138691853, 138691859, 138691871, 138692570, 138692691, 138692692, 138693069, 138693070, 138693085, 138693157, 138693247, 138694559, 138695157, 138695158, 138695159, 138695160, 138695161, 138695162, 138695163, 138695990, 138699523, 138699558, 138699559, 138699627, 138699628, 138699629, 138699630, 138699631, 138699633, 138699634, 138699635, 138699636, 138699637, 138699638, 138699640, 138699641, 138699965, 138699966, 138699968, 138699969, 138699970, 138700415, 138702696, 138702697, 138702766, 138702939, 138703045, 138703096, 138703097, 138703098, 138703099, 138703100, 138703101, 138703102, 138703103, 138703104, 138703105, 138706514, 138706517, 138707450, 138707512, 138707578, 138707583, 138707599, 138707604, 138707610, 138707687, 138709562, 138710504, 138715119, 138716276.
- D-Glucuronolactone <=> D-Glucarate. D-Glucuronolactone + NAD+ + 2 H2O <=> D-Glucarate + NADH + H+ (R02957, EC 1.2.1.3). Catalysed by aldehyde dehydrogenase (NAD+): 138701584, 138701756, Aldh (138707925), 138709088; aldehyde dehydrogenase family 7 member A1: Aldh7A1 (138691902).
- 2,5-Dioxopentanoate <=> 2-Oxoglutarate. 2,5-Dioxopentanoate + NADP+ + H2O <=> 2-Oxoglutarate + NADPH + H+ (R00264, EC 1.2.1.3). Catalysed by aldehyde dehydrogenase (NAD+): 138701584, 138701756, Aldh, 138709088.
